Organism: Acer truncatum
Source: MapMan bin assignment (PLAZA 5.0)

Genes assigned to this bin (9):
Atru.chr13.1079 Atru.chr13.1073_Atru.chr13.1074 Atru.chr6.1786 Atru.chr13.1077 Atru.chr13.1132 Atru.chr7.128 Atru.chr10.232 Atru.chr5.69 Atru.chr5.39

MapMan bin: Solute transport > carrier-mediated transport > DMT superfamily > organic cation transporter (PUP)
Identifier: 24.2.1.6
Parent bin: Solute transport > carrier-mediated transport > DMT superfamily
